# Lipid metabolism > glycerolipid biosynthesis > phosphatidate > endoplasmic reticulum phosphatidate biosynthesis > glycerol-3-phosphate acyltransferase (GPAT4-8)

Organism: Schrenkiella parvula
Source: MapMan bin assignment (PLAZA 5.0)

Genes assigned to this bin (4):
Sp3g09660, Sp1g00710, Sp4g20430, Sp6g36820

Identifier: 5.2.1.2.2
Parent bin: Lipid metabolism > glycerolipid biosynthesis > phosphatidate > endoplasmic reticulum phosphatidate biosynthesis
